Valine, leucine and isoleucine degradation - Pyruvatibacter mobilis
KEGG pathway pmob00280
Organism: Pyruvatibacter mobilis (Prokaryotes > Bacteria > Alphaproteobacteria > Pyruvatibacter)
Derived from the reference map by orthology, which does not show that the pathway is active here.
Class: Metabolism > Amino acid metabolism

[Leucine degradation, leucine => acetoacetate + acetyl-CoA (module M00036, partly present)]
1. L-Leucine <=> 4-Methyl-2-oxopentanoate. L-Leucine + 2-Oxoglutarate <=> 4-Methyl-2-oxopentanoate + L-Glutamate (R01090, EC 2.6.1.42). Catalysed by branched-chain amino acid aminotransferase: HG718_00125, HG718_02795.
2. 4-Methyl-2-oxopentanoate + Enzyme N6-(lipoyl)lysine => [Dihydrolipoyllysine-residue (2-methylpropanoyl)transferase] S-(3-methylbutanoyl)dihydrolipoyllysine. Reaction R07601 then R07602. No gene is listed for this step.
3. [Dihydrolipoyllysine-residue (2-methylpropanoyl)transferase] S-(3-methylbutanoyl)dihydrolipoyllysine => 3-Methylbutanoyl-CoA + Enzyme N6-(dihydrolipoyl)lysine. Reaction R04097. No gene is listed for this step.
4. Enzyme N6-(dihydrolipoyl)lysine => Enzyme N6-(lipoyl)lysine. Enzyme N6-(dihydrolipoyl)lysine + NAD+ <=> Enzyme N6-(lipoyl)lysine + NADH + H+ (R07618, EC 1.8.1.4). Catalysed by dihydrolipoyl dehydrogenase: lpdA (HG718_07325), HG718_14910.
5. From the product of step 3: 3-Methylbutanoyl-CoA => 3-Methylcrotonyl-CoA. 3-Methylbutanoyl-CoA + FAD <=> 3-Methylcrotonyl-CoA + FADH2 (R04095, EC 1.3.8.4, 1.3.8.7). Catalysed by acyl-CoA dehydrogenase: HG718_00880, HG718_04710, HG718_07185, HG718_08985, HG718_10405, HG718_10865, HG718_11160, HG718_11595; isovaleryl-CoA dehydrogenase: HG718_04770.
6. 3-Methylcrotonyl-CoA => 3-Methylglutaconyl-CoA. ATP + 3-Methylcrotonyl-CoA + HCO3- <=> ADP + Orthophosphate + 3-Methylglutaconyl-CoA (R04138, EC 6.4.1.4). Catalysed by 3-methylcrotonyl-CoA carboxylase alpha subunit: HG718_05295; 3-methylcrotonyl-CoA carboxylase beta subunit: HG718_05285.
7. 3-Methylglutaconyl-CoA <=> (S)-3-Hydroxy-3-methylglutaryl-CoA. (S)-3-Hydroxy-3-methylglutaryl-CoA <=> 3-Methylglutaconyl-CoA + H2O (R02085, EC 4.2.1.18). Catalysed by methylglutaconyl-CoA hydratase: HG718_05290.
8. (S)-3-Hydroxy-3-methylglutaryl-CoA => Acetoacetate. Reaction R01360. No gene is listed for this step.

[Further reactions]
* (S)-2-Methylbutanoyl-CoA => 2-Methylbut-2-enoyl-CoA. (S)-2-Methylbutanoyl-CoA + Acceptor <=> 2-Methylbut-2-enoyl-CoA + Reduced acceptor (R03172, EC 1.3.8.1, 1.3.8.7). Catalysed by butyryl-CoA dehydrogenase: HG718_15385; acyl-CoA dehydrogenase: HG718_00880, HG718_04710, HG718_07185, HG718_08985, HG718_10405, HG718_10865, HG718_11160, HG718_11595.
* 2-Methylbut-2-enoyl-CoA => (2S,3S)-3-Hydroxy-2-methylbutanoyl-CoA. (2S,3S)-3-Hydroxy-2-methylbutanoyl-CoA <=> 2-Methylbut-2-enoyl-CoA + H2O (R04204, EC 4.2.1.17). Catalysed by enoyl-CoA hydratase: HG718_12975; 3-hydroxyacyl-CoA dehydrogenase / enoyl-CoA hydratase / 3-hydroxybutyryl-CoA epimerase: HG718_11255.
* (2S,3S)-3-Hydroxy-2-methylbutanoyl-CoA <=> 2-Methylacetoacetyl-CoA. (2S,3S)-3-Hydroxy-2-methylbutanoyl-CoA + NAD+ <=> 2-Methylacetoacetyl-CoA + NADH + H+ (R04203, EC 1.1.1.35). Catalysed by 3-hydroxyacyl-CoA dehydrogenase / enoyl-CoA hydratase / 3-hydroxybutyryl-CoA epimerase: HG718_11255.
* Acetyl-CoA <=> Acetoacetyl-CoA. 2 Acetyl-CoA <=> CoA + Acetoacetyl-CoA (R00238, EC 2.3.1.9). Catalysed by acetyl-CoA C-acetyltransferase: HG718_06965, HG718_07850, HG718_08485, HG718_11115, HG718_11260, HG718_15295.
* 2-Methylpropanoyl-CoA => 2-Methylprop-2-enoyl-CoA. 2-Methylpropanoyl-CoA + Acceptor <=> 2-Methylprop-2-enoyl-CoA + Reduced acceptor (R02661, EC 1.3.8.1, 1.3.8.7). Catalysed by butyryl-CoA dehydrogenase: HG718_15385; acyl-CoA dehydrogenase: HG718_00880, HG718_04710, HG718_07185, HG718_08985, HG718_10405, HG718_10865, HG718_11160, HG718_11595.
* 2-Methylprop-2-enoyl-CoA => (S)-3-Hydroxyisobutyryl-CoA. 2-Methylprop-2-enoyl-CoA + H2O <=> (S)-3-Hydroxyisobutyryl-CoA (R04224, EC 4.2.1.17). Catalysed by enoyl-CoA hydratase: HG718_12975; 3-hydroxyacyl-CoA dehydrogenase / enoyl-CoA hydratase / 3-hydroxybutyryl-CoA epimerase: HG718_11255.
* (S)-3-Hydroxyisobutyrate <=> (S)-Methylmalonate semialdehyde. (S)-3-Hydroxyisobutyrate + NAD+ <=> (S)-Methylmalonate semialdehyde + NADH + H+ (R05066, EC 1.1.1.31). Catalysed by 3-hydroxyisobutyrate dehydrogenase: HG718_05780, mmsB (HG718_05815).
* (S)-Methylmalonate semialdehyde => Methylmalonate. (S)-Methylmalonate semialdehyde + NAD+ + H2O <=> Methylmalonate + NADH + H+ (R03869, EC 1.2.1.3). Catalysed by aldehyde dehydrogenase (NAD+): HG718_10965.
* 3-Methylcrotonyl-CoA <=> 3-Hydroxyisovaleryl-CoA. 3-Hydroxyisovaleryl-CoA <=> 3-Methylcrotonyl-CoA + H2O (R04137, EC 4.2.1.17). Catalysed by enoyl-CoA hydratase: HG718_12975; 3-hydroxyacyl-CoA dehydrogenase / enoyl-CoA hydratase / 3-hydroxybutyryl-CoA epimerase: HG718_11255.
* Acetoacetate => Acetoacetyl-CoA. ATP + Acetoacetate + CoA <=> AMP + Diphosphate + Acetoacetyl-CoA (R01357, EC 6.2.1.16). Catalysed by acetoacetyl-CoA synthetase: HG718_10675.
* L-Valine <=> 3-Methyl-2-oxobutanoic acid. L-Valine + 2-Oxoglutarate <=> 3-Methyl-2-oxobutanoic acid + L-Glutamate (R01214, EC 2.6.1.42). Catalysed by branched-chain amino acid aminotransferase: HG718_00125, HG718_02795.
* 2-Methyl-3-oxopropanoate => Propanoyl-CoA. 2-Methyl-3-oxopropanoate + CoA + NAD+ <=> Propanoyl-CoA + CO2 + NADH + H+ (R00922, EC 1.2.1.27). Catalysed by malonate-semialdehyde dehydrogenase (acetylating) / methylmalonate-semialdehyde dehydrogenase: HG718_14850.
* L-Isoleucine <=> (S)-3-Methyl-2-oxopentanoic acid. L-Isoleucine + 2-Oxoglutarate <=> (S)-3-Methyl-2-oxopentanoic acid + L-Glutamate (R02199, EC 2.6.1.42). Catalysed by branched-chain amino acid aminotransferase: HG718_00125, HG718_02795.
* L-3-Aminoisobutanoate <=> (S)-Methylmalonate semialdehyde. L-Alanine + (S)-Methylmalonate semialdehyde <=> Pyruvate + L-3-Aminoisobutanoate (R04187, EC 2.6.1.18). Catalysed by beta-alanine--pyruvate transaminase: HG718_10525.
